D-Amino acid metabolism - Pseudofrankia inefficax
KEGG pathway fri00470
Organism: Pseudofrankia inefficax (Prokaryotes > Bacteria > Actinomycetota > Pseudofrankia)
Genes are placed on KEGG's reference pathway by orthology. The organism may not use every step.
Class: Metabolism > Metabolism of other amino acids

Reactions:
- D-Arginine => D-Ornithine. D-Arginine + H2O <=> D-Ornithine + Urea (R02458, EC 3.5.3.10). Catalysed by guanidinobutyrase / D-arginase: FraEuI1c_3833.
- L-Alanine <=> D-Alanine (R00401, EC 5.1.1.1). Catalysed by alanine racemase: FraEuI1c_6190.
- D-Alanine => D-Alanyl-D-alanine. ATP + 2 D-Alanine <=> ADP + Orthophosphate + D-Alanyl-D-alanine (R01150, EC 6.3.2.4). Catalysed by D-alanine-D-alanine ligase: FraEuI1c_4689, FraEuI1c_1046.
- D-Glutamate => UDP-N-acetylmuramoyl-L-alanyl-D-glutamate. ATP + UDP-N-acetylmuramoyl-L-alanine + D-Glutamate <=> ADP + Orthophosphate + UDP-N-acetylmuramoyl-L-alanyl-D-glutamate (R02783, EC 6.3.2.9). Catalysed by UDP-N-acetylmuramoylalanine--D-glutamate ligase: FraEuI1c_2372.
- L-Glutamate <=> D-Glutamate (R00260, EC 5.1.1.3). Catalysed by glutamate racemase: FraEuI1c_5807.
- LL-2,6-Diaminoheptanedioate <=> meso-2,6-Diaminoheptanedioate (R02735, EC 5.1.1.7). Catalysed by diaminopimelate epimerase: FraEuI1c_1147.
- meso-2,6-Diaminoheptanedioate => L-Lysine. meso-2,6-Diaminoheptanedioate <=> L-Lysine + CO2 (R00451, EC 4.1.1.20). Catalysed by diaminopimelate decarboxylase: FraEuI1c_5993, FraEuI1c_0922.
